Sphingolipid metabolism - Argentina anserina (silverweed cinquefoil)
KEGG pathway aans00600
Organism: Argentina anserina (silverweed cinquefoil) (Eukaryotes > Plants > Eudicots > Rose family)
Genes are placed on KEGG's reference pathway by orthology. The organism may not use every step.
Only part of this genome's gene assignments is listed here.
Class: Metabolism > Lipid metabolism

## Sphingosine biosynthesis (module M00099, complete in this genome)
1. Palmitoyl-CoA => 3-Dehydrosphinganine. Reaction R01281.
2. 3-Dehydrosphinganine => Sphinganine. Sphinganine + NADP+ <=> 3-Dehydrosphinganine + NADPH + H+ (R02978, EC 1.1.1.102). Catalysed by 3-dehydrosphinganine reductase: 126791556.
3. Sphinganine => Dihydroceramide. Acyl-CoA + Sphinganine <=> CoA + Dihydroceramide (R06517, EC 2.3.1.291). Catalysed by ceramide synthase: 126783019.
4. Dihydroceramide => N-Acylsphingosine. Dihydroceramide + 2 Ferrocytochrome b5 + Oxygen + 2 H+ <=> N-Acylsphingosine + 2 Ferricytochrome b5 + 2 H2O (R06519, EC 1.14.19.17). Catalysed by sphingolipid 4-desaturase/C4-monooxygenase: 126788086.
5. N-Acylsphingosine => Sphingosine. N-Acylsphingosine + H2O <=> Fatty acid + Sphingosine (R01494, EC 3.5.1.23). Catalysed by neutral ceramidase: 126785815.

## Sphingosine degradation (module M00100, complete in this genome)
1. Sphingosine => Sphingosine 1-phosphate. Sphingosine + ATP <=> Sphingosine 1-phosphate + ADP (R01926, EC 2.7.1.91). Catalysed by sphingosine kinase: 126787638.
2. Sphingosine 1-phosphate => Ethanolamine phosphate. Sphingosine 1-phosphate <=> Ethanolamine phosphate + Hexadecenal (R06516, EC 4.1.2.27). Catalysed by sphinganine-1-phosphate aldolase: 126790249.

## Further reactions
Dihydroceramide => Sphinganine. Dihydroceramide + H2O <=> Fatty acid + Sphinganine (R06518, EC 3.5.1.23). Catalysed by dihydroceramidase: 126786788; neutral ceramidase: 126785815.
Sphinganine => Sphinganine 1-phosphate. ATP + Sphinganine <=> ADP + Sphinganine 1-phosphate (R02976, EC 2.7.1.91). Catalysed by sphingosine kinase: 126787638.
Sphinganine 1-phosphate => Ethanolamine phosphate. Sphinganine 1-phosphate <=> Ethanolamine phosphate + Hexadecanal (R02464, EC 4.1.2.27). Catalysed by sphinganine-1-phosphate aldolase: 126790249.
Phytoceramide => Phytosphingosine. Phytoceramide + H2O <=> Fatty acid + Phytosphingosine (R06528, EC 3.5.1.23). Catalysed by neutral ceramidase: 126785815.
N-Acylsphingosine => Ceramide 1-phosphate. ATP + N-Acylsphingosine <=> ADP + Ceramide 1-phosphate (R01495, EC 2.7.1.138). Catalysed by ceramide kinase: 126802019.
Digalactosylceramide => Galactosylceramide. Digalactosylceramide + H2O <=> Galactosylceramide + D-Galactose (R04019, EC 3.2.1.22). Catalysed by alpha-galactosidase: 126785069, 126792585.
Sphingosine => N-Acylsphingosine. Acyl-CoA + Sphingosine <=> CoA + N-Acylsphingosine (R01496, EC 2.3.1.291). Catalysed by ceramide synthase: 126783019.
Lactosylceramide => Glucosylceramide. Lactosylceramide + H2O <=> Glucosylceramide + D-Galactose (R03355, EC 3.2.1.23). Catalysed by beta-galactosidase: 126798186; beta-galactosidase: 126801234.
Gangliotriaosylceramide-II3 sulfate => Lactosylceramide sulfate. Gangliotriaosylceramide-II3 sulfate + H2O <=> Lactosylceramide sulfate + N-Acetyl-D-galactosamine (R12963, EC 3.2.1.52). Catalysed by hexosaminidase: 126794807, 126801620.
Globoside => alpha-D-Galactosyl-(1->4)-beta-D-galactosyl-(1->4)-beta-D-glucosyl-(1<->1)-ceramide. alpha-D-Galactosyl-(1->4)-beta-D-galactosyl-(1->4)-beta-D-glucosyl-(1<->1)-ceramide + N-Acetyl-D-galactosamine <=> Globoside + H2O (R04184, EC 3.2.1.52). Catalysed by hexosaminidase: 126794807, 126801620.
alpha-D-Galactosyl-(1->4)-beta-D-galactosyl-(1->4)-beta-D-glucosyl-(1<->1)-ceramide => Lactosylceramide. alpha-D-Galactosyl-(1->4)-beta-D-galactosyl-(1->4)-beta-D-glucosyl-(1<->1)-ceramide + H2O <=> D-Galactose + Lactosylceramide (R03618, EC 3.2.1.22). Catalysed by alpha-galactosidase: 126785069, 126792585.
D-Galactosyl-N-acetyl-D-galactosaminyl-(N-acetylneuraminyl)-D-galactosyl-D-glucosylceramide => N-Acetyl-D-galactosaminyl-(N-acetylneuraminyl)-D-galactosyl-D-glucosylceramide. D-Galactosyl-N-acetyl-D-galactosaminyl-(N-acetylneuraminyl)-D-galactosyl-D-glucosylceramide + H2O <=> N-Acetyl-D-galactosaminyl-(N-acetylneuraminyl)-D-galactosyl-D-glucosylceramide + D-Galactose (R04633, EC 3.2.1.23). Catalysed by beta-galactosidase: 126801234.
N-Acetyl-D-galactosaminyl-(N-acetylneuraminyl)-D-galactosyl-D-glucosylceramide => GM3. N-Acetyl-D-galactosaminyl-(N-acetylneuraminyl)-D-galactosyl-D-glucosylceramide + H2O <=> GM3 + N-Acetyl-D-galactosamine (R04586, EC 3.2.1.52). Catalysed by hexosaminidase: 126794807, 126801620.
GA1 => GA2. GA1 + H2O <=> GA2 + D-Galactose (R05112, EC 3.2.1.23). Catalysed by beta-galactosidase: 126801234.
GA2 => Lactosylceramide. GA2 + H2O <=> Lactosylceramide + N-Acetyl-D-galactosamine (R03492, EC 3.2.1.52). Catalysed by hexosaminidase: 126794807, 126801620.

## Other genes on the map
126800265: saposin [K12382]

## Modules complete in this genome
Sphingosine biosynthesis (M00099)
Sphingosine degradation (M00100)
Ceramide biosynthesis (M00094)
